Organism: Sus scrofa

Inferred computationally, by protein orthology, from the curated human pathway; names of forms and residue numbers follow that pathway's proteins.

Steps, following the curated links (steps without a link are placed after those that make their inputs):

(1) ATM phosphorylates TP53 at S15
Inputs: 4 ATP + TP53 Tetramer
Outputs: 4 ADP + p-S15-TP53 Tetramer
Location: nucleoplasm
Enzyme or catalyst: phospho-ATM, protein serine/threonine kinase activity (EC 2.7.11.-)
Where:
  TP53 Tetramer = complex of 4 TP53
  p-S15-TP53 Tetramer = complex of 4 p-S15-TP53
  p-S15-TP53: with O-phospho-L-serine at 15
  phospho-ATM: with O-phospho-L-serine at 1981, N6-acetyl-L-lysine at 3016
Evidence (PubMed): 9843217, 9733515, 9733514
Follows, from another pathway: MRN activates ATM; TP53 forms homotetramers; MRN bound to shortened telomeres activates ATM
Leads to: step 5, step 6, step 7

(2) AMPK phosphorylates TP53
Inputs: 4 ATP + TP53 Tetramer
Outputs: 4 ADP + p-S15-TP53 Tetramer
Location: nucleoplasm
Enzyme or catalyst: Activated AMPK heterotrimer, AMP-activated protein kinase activity (EC 2.7.11.1)
Where:
  Activated AMPK heterotrimer = complex of p-T172-PRKAA2, AMP, AMPK gamma, AMPK beta
  p-T172-PRKAA2: with O-phospho-L-threonine at 172
  AMPK gamma = any of PRKAG1, PRKAG2, PRKAG3
  AMPK beta = any of PRKAB2, PRKAB1
Evidence (PubMed): 15866171, 24874608
Follows, from another pathway: TP53 forms homotetramers
Leads to: step 5

(3) TP53RK phosphorylates TP53
Inputs: 4 ATP + TP53 Tetramer
Outputs: 4 ADP + p-S15-TP53 Tetramer
Location: nucleoplasm
Enzyme or catalyst: TP53RK, protein serine/threonine kinase activity (EC 2.7.11.-)
Evidence (PubMed): 11546806, 12914926
Follows, from another pathway: TP53 forms homotetramers
Leads to: step 5

(4) ATR phosphorylates TP53
Inputs: 4 ATP + TP53 Tetramer
Outputs: 4 ADP + p-S15-TP53 Tetramer
Location: nucleoplasm
Enzyme or catalyst: ATR:ATRIP:RPA:3' overhanging ssDNA-DSBs:p-MRN:p-S1981,Ac-K3016-ATM:KAT5:BRCA1-C complex:EXO1,DNA2:BLM,WRN:p-S990,Ac-K1249-BRIP1:RAD17:RFC:RAD9:HUS1:RAD1:RHNO1:TOPBP1, protein serine/threonine kinase activity (active unit: ATR:ATRIP) (EC 2.7.11.-)
Where:
  ATR:ATRIP:RPA:3' overhanging ssDNA-DSBs:p-MRN:p-S1981,Ac-K3016-ATM:KAT5:BRCA1-C complex:EXO1,DNA2:BLM,WRN:p-S990,Ac-K1249-BRIP1:RAD17:RFC:RAD9:HUS1:RAD1:RHNO1:TOPBP1 = complex of RHNO1, RAD17:RFC, TOPBP1, ATR:ATRIP:RPA:3' overhanging ssDNA-DSBs:p-MRN:p-S1981,Ac-K3016-ATM:KAT5:BRCA1-C complex:EXO1,DNA2:BLM,WRN:p-S990,Ac-K1249-BRIP1, RAD9:HUS1:RAD1
  RAD17:RFC = complex of RFC5, RFC2, RFC4, RAD17, RFC3
  ATR:ATRIP:RPA:3' overhanging ssDNA-DSBs:p-MRN:p-S1981,Ac-K3016-ATM:KAT5:BRCA1-C complex:EXO1,DNA2:BLM,WRN:p-S990,Ac-K1249-BRIP1 = complex of RPA:3' overhanging ssDNA-DSBs:p-MRN:p-S1981,Ac-K3016-ATM:KAT5:BRCA1-C complex:EXO1,DNA2:BLM,WRN:p-S990,Ac-K1249-BRIP1, ATR:ATRIP
  RPA:3' overhanging ssDNA-DSBs:p-MRN:p-S1981,Ac-K3016-ATM:KAT5:BRCA1-C complex:EXO1,DNA2:BLM,WRN:p-S990,Ac-K1249-BRIP1 = complex of RPA heterotrimer, 3' overhanging ssDNA-DSBs:p-MRN:p-S1981,Ac-K3016-ATM:KAT5:BRCA1-C complex:EXO1,DNA2:BLM,WRN:p-S990,Ac-K1249-BRIP1
  RPA heterotrimer = complex of RPA2, RPA1, RPA3
  3' overhanging ssDNA-DSBs:p-MRN:p-S1981,Ac-K3016-ATM:KAT5:BRCA1-C complex:EXO1,DNA2:BLM,WRN:p-S990,Ac-K1249-BRIP1 = complex of 3' overhanging ssDNA-DSBs:p-MRN:p-S1981,Ac-K3016-ATM:KAT5, EXO1,DNA2:BLM,WRN, BRCA1-C complex, phospho-BRIP1
  3' overhanging ssDNA-DSBs:p-MRN:p-S1981,Ac-K3016-ATM:KAT5 = complex of KAT5, 3' overhanging ssDNA-DSBs:p-MRN, phospho-ATM
  3' overhanging ssDNA-DSBs:p-MRN = complex of p-MRN, 3' overhanging DNA at resected DSB ends
  p-MRN = complex of phospho-NBN, MRE11, RAD50
  phospho-NBN: with O-phospho-L-serine at 343
  EXO1,DNA2:BLM,WRN = any of DNA2:BLM:TOP3A:RMI1:RMI2, EXO1:BLM,WRN, DNA2:WRN
  DNA2:BLM:TOP3A:RMI1:RMI2 = complex of BLM:TOP3A:RMI1:RMI2, DNA2
  BLM:TOP3A:RMI1:RMI2 = complex of TOP3A, RMI1, BLM, RMI2
  EXO1:BLM,WRN = complex of BLM,WRN, EXO1
  BLM,WRN = any of BLM, WRN
  DNA2:WRN = complex of WRN, DNA2
  BRCA1-C complex = complex of p-5S-BRCA1:p-2T-BARD1, p-S327,T847,T859-RBBP8 homotetramer
  p-5S-BRCA1:p-2T-BARD1 = any of p-5S-BRCA1:p-2T-BARD1, K6PolyUb,p-5S-BRCA1:K6PolyUb,p-2T-BARD1
  K6PolyUb,p-5S-BRCA1:K6PolyUb,p-2T-BARD1 = complex of phospho-BRCA1 {O-phospho-L-serine at 988, O-phospho-L-serine at 1387, O-phospho-L-serine at 1423, O-phospho-L-serine at 1457, O-phospho-L-serine at 1524, ubiquitinylated lysine}, phospho-BARD1 {ubiquitinylated lysine, O-phospho-L-threonine at 714, O-phospho-L-threonine at 734}
  p-S327,T847,T859-RBBP8 homotetramer = complex of 4 phospho-RBBP8 {O-phospho-L-serine at 327, O-phospho-L-threonine at 847, O-phospho-L-threonine at 859}
  phospho-BRIP1: with O-phospho-L-serine at 990, N6-acetyl-L-lysine at 1249
  ATR:ATRIP = complex of ATR, ATRIP
  RAD9:HUS1:RAD1 = complex of RAD1, HUS1, RAD9
  RAD9 = any of RAD9A, RAD9B
Evidence (PubMed): 9925639, 10435622
Follows, from another pathway: ATR activation at DNA DSBs; TP53 forms homotetramers
Leads to: step 5, step 6, step 7

(5) PLK3 phosphorylates TP53
Inputs: 4 ATP + p-S15-TP53 Tetramer
Outputs: 4 ADP + p-S15,S20-TP53 Tetramer
Location: nucleoplasm
Enzyme or catalyst: PLK3, protein serine/threonine kinase activity (EC 2.7.11.-)
Where:
  p-S15,S20-TP53 Tetramer = complex of 4 p-S15,S20-TP53
  p-S15,S20-TP53: with O-phospho-L-serine at 20, O-phospho-L-serine at 15
Evidence (PubMed): 11447225, 11551930
Leads to: step 11, step 17, step 19, step 8
Leads on, in another pathway, to: SMYD2 methylates TP53; RNF34 or RFFL ubiquitinates phosphorylated TP53; SETD8 methylates TP53; TP53 binds POU4F2; TP53 binds ZNF385A; TP53 binds the complex of JMY, EP300 and TTC5; TP53 binds PPP1R13L; SETD9 methylates TP53; p53 family members bind ASPP1 or ASPP2; TP53 binds POU4F1; BRD7 binds TP53 and EP300; KAT6A and PML bind TP53; ING2 recruits EP300 to TP53

(6) CHEK2 phosphorylates TP53
Inputs: 4 ATP + p-S15-TP53 Tetramer
Outputs: 4 ADP + p-S15,S20-TP53 Tetramer
Location: nucleoplasm
Enzyme or catalyst: phospho-CHEK2 {O-phospho-L-threonine at 68, O-phospho-L-serine at 379, O-phospho-L-threonine at 383, O-phospho-L-threonine at 387}, protein serine/threonine kinase activity (EC 2.7.11.-)
Evidence (PubMed): 10710310, 10673500, 10570149, 10673501
Follows, from another pathway: p-T68-CHEK2 autophosphorylates; Dissociation of the COP1-p53 complex
Leads to: step 11, step 17, step 19, step 8
Leads on, in another pathway, to: SMYD2 methylates TP53; RNF34 or RFFL ubiquitinates phosphorylated TP53; SETD8 methylates TP53; TP53 binds POU4F2; TP53 binds ZNF385A; TP53 binds the complex of JMY, EP300 and TTC5; TP53 binds PPP1R13L; SETD9 methylates TP53; p53 family members bind ASPP1 or ASPP2; TP53 binds POU4F1; BRD7 binds TP53 and EP300; KAT6A and PML bind TP53; ING2 recruits EP300 to TP53

(7) CHEK1 phosphorylates TP53
Inputs: 4 ATP + p-S15-TP53 Tetramer
Outputs: 4 ADP + p-S15,S20-TP53 Tetramer
Location: nucleoplasm
Enzyme or catalyst: p-S317,S345-CHEK1, protein serine/threonine kinase activity (EC 2.7.11.-)
Where:
  p-S317,S345-CHEK1: with O-phospho-L-serine at 317, O-phospho-L-serine at 345
Evidence (PubMed): 10673501
Follows, from another pathway: Activation of CHEK1 at resected DNA DSBs; Dissociation of the COP1-p53 complex; Recruitment and activation of Chk1
Leads to: step 11, step 17, step 19, step 8
Leads on, in another pathway, to: SMYD2 methylates TP53; RNF34 or RFFL ubiquitinates phosphorylated TP53; SETD8 methylates TP53; TP53 binds POU4F2; TP53 binds ZNF385A; TP53 binds the complex of JMY, EP300 and TTC5; TP53 binds PPP1R13L; SETD9 methylates TP53; p53 family members bind ASPP1 or ASPP2; TP53 binds POU4F1; BRD7 binds TP53 and EP300; KAT6A and PML bind TP53; ING2 recruits EP300 to TP53

(8) NOC2L binds TP53
Inputs: p-S15,S20-TP53 Tetramer + NOC2L
Outputs: NOC2L:p-S15,S20-TP53
Location: nucleoplasm
Where:
  NOC2L:p-S15,S20-TP53 = complex of p-S15,S20-TP53 Tetramer, NOC2L
Evidence (PubMed): 16322561
Leads to: step 9

(9) AURKB binds TP53
Inputs: AURKB + NOC2L:p-S15,S20-TP53
Outputs: AURKB:NOC2L:p-S15,S20-TP53
Location: nucleoplasm
Where:
  AURKB:NOC2L:p-S15,S20-TP53 = complex of AURKB, NOC2L:p-S15,S20-TP53
Evidence (PubMed): 20959462
Leads to: step 10

(10) AURKB phosphorylates TP53
Inputs: 4 ATP + AURKB:NOC2L:p-S15,S20-TP53
Outputs: 4 ADP + AURKB:NOC2L:p-S15,S20,S269,T284-TP53
Location: nucleoplasm
Enzyme or catalyst: AURKB:NOC2L:p-S15,S20-TP53, protein serine/threonine kinase activity (active unit: AURKB) (EC 2.7.11.-)
Where:
  AURKB:NOC2L:p-S15,S20,S269,T284-TP53 = complex of p-S15,S20,S269,T284-TP53 Tetramer, AURKB, NOC2L
  p-S15,S20,S269,T284-TP53 Tetramer = complex of 4 p-S15,S20,S269,T284-TP53
  p-S15,S20,S269,T284-TP53: with O-phospho-L-serine at 20, O-phospho-L-serine at 15, O-phospho-L-serine at 269, O-phospho-L-threonine at 284
Evidence (PubMed): 20959462

(11) TP53INP1 and HIPK2 bind TP53
Inputs: p-HIPK2:PIN1 + p-S15,S20-TP53 Tetramer + TP53INP1
Outputs: TP53INP1:p-HIPK2:PIN1:p-S15,S20-TP53
Location: nucleoplasm
Where:
  p-HIPK2:PIN1 = complex of PIN1, p-HIPK2
  p-HIPK2: with phosphorylated residue
  TP53INP1:p-HIPK2:PIN1:p-S15,S20-TP53 = complex of p-S15,S20-TP53 Tetramer, p-HIPK2:PIN1, TP53INP1
Evidence (PubMed): 12851404, 23485397, 23000554, 11511362, 24145406
Leads to: step 12

(12) HIPK2 phosphorylates TP53
Inputs: 4 ATP + TP53INP1:p-HIPK2:PIN1:p-S15,S20-TP53
Outputs: p-S15,S20,S46-TP53 Tetramer + 4 ADP + p-HIPK2:PIN1 + TP53INP1
Location: nucleoplasm
Enzyme or catalyst: TP53INP1:p-HIPK2:PIN1:p-S15,S20-TP53, protein serine/threonine kinase activity (active unit: p-HIPK2) (EC 2.7.11.-)
Where:
  p-S15,S20,S46-TP53 Tetramer = complex of 4 p-S15,S20,S46-TP53
  p-S15,S20,S46-TP53: with O-phospho-L-serine at 15, O-phospho-L-serine at 20, O-phospho-L-serine at 46
Evidence (PubMed): 12851404, 11740489, 11780126, 11511362

(13) TP53 binds STK11 and NUAK1
Inputs: NUAK1 + TP53 Tetramer + STK11
Outputs: TP53 Tetramer:STK11:NUAK1
Location: nucleoplasm
Where:
  TP53 Tetramer:STK11:NUAK1 = complex of NUAK1, TP53 Tetramer, STK11
Evidence (PubMed): 21317932, 17108107
Follows, from another pathway: TP53 forms homotetramers
Leads to: step 14

(14) STK11 (LKB1) phosphorylates NUAK1
Inputs: ATP + TP53 Tetramer:STK11:NUAK1
Outputs: ADP + TP53 Tetramer:STK11:p-T211-NUAK1
Location: nucleoplasm
Enzyme or catalyst: TP53 Tetramer:STK11:NUAK1, protein serine/threonine kinase activity (active unit: STK11) (EC 2.7.11.-)
Where:
  TP53 Tetramer:STK11:p-T211-NUAK1 = complex of TP53 Tetramer, STK11, p-T211-NUAK1
  p-T211-NUAK1: with O-phospho-L-threonine at 211
Evidence (PubMed): 21317932
Leads to: step 15

(15) NUAK1 phosphorylates TP53
Inputs: 8 ATP + TP53 Tetramer:STK11:p-T211-NUAK1
Outputs: 8 ADP + STK11 + p-S15,S392-TP53 Tetramer + p-T211-NUAK1
Location: nucleoplasm
Enzyme or catalyst: TP53 Tetramer:STK11:p-T211-NUAK1, protein serine/threonine kinase activity (active unit: p-T211-NUAK1) (EC 2.7.11.-)
Where:
  p-S15,S392-TP53 Tetramer = complex of 4 p-S15,S392-TP53
  p-S15,S392-TP53: with O-phospho-L-serine at 15, O-phospho-L-serine at 392
Evidence (PubMed): 21317932

(16) CK2 binds FACT
Inputs: Casein kinase II + FACT complex
Outputs: CK2:FACT
Location: nucleoplasm
Where:
  Casein kinase II = complex of CSN2KA dimer, 2 CSNK2B (LY6G5B)
  CSN2KA dimer = any of CSNK2A1 dimer, CSNK2A1:CSNK2A2, CSNK2A2 dimer
  CSNK2A1 dimer = complex of 2 CSNK2A1
  CSNK2A1:CSNK2A2 = complex of CSNK2A1, CSNK2A2
  CSNK2A2 dimer = complex of 2 CSNK2A2
  FACT complex = complex of SSRP1, SUPT16H
  CK2:FACT = complex of Casein kinase II, FACT complex
Evidence (PubMed): 11239457, 12393879
Leads to: step 17

(17) CK2:FACT phosphorylates TP53
Inputs: p-S15,S20-TP53 Tetramer + 4 ATP
Outputs: 4 ADP + p-S15,S20,S392-TP53 Tetramer
Location: nucleoplasm
Enzyme or catalyst: CK2:FACT, protein serine/threonine kinase activity (active unit: Casein kinase II) (EC 2.7.11.-)
Where:
  p-S15,S20,S392-TP53 Tetramer = complex of 4 p-S15,S20,S392-TP53
  p-S15,S20,S392-TP53: with O-phospho-L-serine at 20, O-phospho-L-serine at 15, O-phospho-L-serine at 392
Evidence (PubMed): 11239457, 12393879

(18) ATM phosphorylates DYRK2
Inputs: 2 ATP + DYRK2
Outputs: 2 ADP + p-T106,S442-DYRK2
Location: nucleoplasm
Enzyme or catalyst: phospho-ATM, protein serine/threonine kinase activity (EC 2.7.11.-)
Where:
  p-T106,S442-DYRK2: with O-phospho-L-threonine at 106, O-phospho-L-serine at 442
Evidence (PubMed): 19965871
Follows, from another pathway: MRN activates ATM
Leads to: step 19

(19) DYRK2 phosphorylates TP53
Inputs: p-S15,S20-TP53 Tetramer + 4 ATP
Outputs: p-S15,S20,S46-TP53 Tetramer + 4 ADP
Location: nucleoplasm
Enzyme or catalyst: p-T106,S442-DYRK2, protein serine/threonine kinase activity (EC 2.7.11.-)
Evidence (PubMed): 17349958

(20) MDM2 ubiquitinates DYRK2
Inputs: DYRK2 + Ubiquitin
Outputs: PolyUb-DYRK2
Location: nucleoplasm
Enzyme or catalyst: p-S166,S188-MDM2 dimer, ubiquitin protein ligase activity (EC 2.3.2.-)
Where:
  Ubiquitin = any of RPS27A(1-76), UBA52(1-76), UBC(1-76)
  PolyUb-DYRK2: with ubiquitinylated lysine
  p-S166,S188-MDM2 dimer = complex of 2 phospho-MDM2 {O-phospho-L-serine at 166, O-phospho-L-serine at 188}
Evidence (PubMed): 19965871
Follows, from another pathway: MDM2 forms homo- or heterodimers

(21) TAF1 phosphorylates TP53
Inputs: 4 ATP + TP53 Tetramer
Outputs: 4 ADP + p-T55-TP53 Tetramer
Location: nucleoplasm
Enzyme or catalyst: TFIID, protein serine/threonine kinase activity (active unit: TAF1) (EC 2.7.11.-)
Where:
  p-T55-TP53 Tetramer = complex of 4 p-T55-TP53
  p-T55-TP53: with O-phospho-L-threonine at 55
  TFIID = complex of TAF6, TAF2, TAF7,TAF7L, TAF4, Ghost homologue of TBP, TAF9B, TAF9, Ghost homologue of TAF13, TAF11, TAF12, TAF10, TAF15, TAF3, TAF5, TAF4B, TAF8, TAF1
  TAF7,TAF7L = any of TAF7, TAF7L
Evidence (PubMed): 15053879
Follows, from another pathway: TP53 forms homotetramers

(22) CDK2 phosphorylates TP53
Inputs: 4 ATP + TP53 Tetramer
Outputs: 4 ADP + p-S315-TP53 Tetramer
Location: nucleoplasm
Enzyme or catalyst: CCNA:p-T160-CDK2, cyclin-dependent protein serine/threonine kinase activity (EC 2.7.11.22)
Where:
  p-S315-TP53 Tetramer = complex of 4 p-S315-TP53
  p-S315-TP53: with O-phospho-L-serine at 315
  CCNA:p-T160-CDK2 = complex of CCNA, p-T160-CDK2
  CCNA = any of CCNA1, CCNA2
  p-T160-CDK2: with O-phospho-L-threonine at 160
Evidence (PubMed): 10884347
Follows, from another pathway: TP53 forms homotetramers

(23) TP53 binds HIPK1
Inputs: HIPK1 + TP53 Tetramer
Outputs: TP53 Tetramer:HIPK1
Location: nucleoplasm
Where:
  TP53 Tetramer:HIPK1 = complex of HIPK1, TP53 Tetramer
Evidence (PubMed): 12702766, 23676219
Follows, from another pathway: TP53 forms homotetramers

(24) CDK5 phosphorylates TP53
Inputs: 12 ATP + TP53 Tetramer
Outputs: p-S15,S33,S46-TP53 Tetramer + 12 ADP
Location: nucleoplasm
Enzyme or catalyst: p-Y15,S159-CDK5:CDK5R1 (99-307), protein serine/threonine kinase activity (EC 2.7.11.-)
Where:
  p-S15,S33,S46-TP53 Tetramer = complex of 4 p-S15,S33,S46-TP53
  p-S15,S33,S46-TP53: with O-phospho-L-serine at 15, O-phospho-L-serine at 33, O-phospho-L-serine at 46
  p-Y15,S159-CDK5:CDK5R1 (99-307) = complex of CDK5R1(99-307), p-Y15,S159-CDK5 homologue Q197W4
  p-Y15,S159-CDK5 homologue Q197W4: with O4'-phospho-L-tyrosine at 15, O-phospho-L-serine at 159
Evidence (PubMed): 17591690, 10500146, 12064478, 10604467, 18490454
Follows, from another pathway: TP53 forms homotetramers

(25) AURKA phosphorylates TP53
Inputs: 4 ATP + TP53 Tetramer
Outputs: 4 ADP + p-S315-TP53 Tetramer
Location: nucleoplasm
Enzyme or catalyst: p-T288-AURKA:TPX2, protein serine/threonine kinase activity (active unit: p-T288-AURKA) (EC 2.7.11.-)
Where:
  p-T288-AURKA:TPX2 = complex of p-T288-AURKA, TPX2
  p-T288-AURKA: with O-phospho-L-threonine at 288
Evidence (PubMed): 19121998, 14702041
Follows, from another pathway: TP53 forms homotetramers

(26) MAPKAPK5 phosphorylates TP53
Inputs: 4 ATP + TP53 Tetramer
Outputs: 4 ADP + p-S37-TP53 Tetramer
Location: nucleoplasm
Enzyme or catalyst: phospho-p38 MAPK:p-T-182-MAPKAPK5, protein serine/threonine kinase activity (active unit: phospho-MAPKAPK5 {O-phospho-L-threonine at 182}) (EC 2.7.11.-)
Where:
  p-S37-TP53 Tetramer = complex of 4 p-S37-TP53
  p-S37-TP53: with O-phospho-L-serine at 37
  phospho-p38 MAPK:p-T-182-MAPKAPK5 = complex of p-MAPK11/p-MAPK14, phospho-MAPKAPK5 {O-phospho-L-threonine at 182}
  p-MAPK11/p-MAPK14 = any of p-T180,Y182-MAPK11, p-T180,Y182-MAPK14
  p-T180,Y182-MAPK11: with O-phospho-L-threonine at 180, O4'-phospho-L-tyrosine at 182
  p-T180,Y182-MAPK14: with O-phospho-L-threonine at 180, O4'-phospho-L-tyrosine at 182
Evidence (PubMed): 17254968
Follows, from another pathway: TP53 forms homotetramers; Active p38 MAPK phosphorylates MAPKAPK5

Members (87): ATM, ATR, ATRIP, AURKA, AURKB, BARD1, BLM, BRCA1, BRIP1, CCNA1, CCNA2, CDK2, CDK5R1, CHEK1, CHEK2, CSNK2A1, CSNK2A2, DNA2, DYRK2, EXO1, HIPK1, HIPK2, HUS1, KAT5, LY6G5B, MAPK11, MAPK14, MAPKAPK5, MDM2, MRE11, NBN, NOC2L, NUAK1, PIN1, PLK3, PRKAA2, PRKAB1, PRKAB2, PRKAG1, PRKAG2, PRKAG3, Q197W4, RAD1, RAD17, RAD50, RAD9A, RAD9B, RBBP8, RFC2, RFC3, RFC4, RFC5, RHNO1, RMI1, RMI2, RPA1, RPA2, RPA3, RPS27A, SSRP1, STK11, SUPT16H, TAF1, TAF10, TAF11, TAF12, TAF15, TAF2, TAF3, TAF4, TAF4B, TAF5, TAF6, TAF7, TAF7L, TAF8, TAF9, TAF9B, TOP3A, TOPBP1, TP53, TP53INP1, TP53RK, TPX2, UBA52, UBC, WRN

These steps make up the pathway: Regulation of TP53 Activity through Phosphorylation
Reactome R-SSC-6804756; GO: regulation of signal transduction by p53 class mediator (GO:1901796)

Part of: Regulation of TP53 Activity

Evidence (PubMed): 12851404, 11447225, 11239457, 11546806, 22611192, 11740489, 15866171, 10673500, 10435622, 9733514, 19965871, 14702041, 15053879, 10710310, 17591690, 9843217, 17349958, 9733515, 12064478, 11780126, 18490454, 9925639, 21317932, 10570149, 10884347, 10673501, 12914926, 12393879, 11551930, 20959462